Organism: Pluvianellus socialis. Proteins placed by automatic annotation (unreviewed entries).

Other members. Genes: Plpp4_0 (PLUSOC_R01970, A0A7L3CP18), Plpp4_1 (PLUSOC_R01971, A0A7L3CPS5), Lpcat1 (PLUSOC_R14274, A0A7L3CQ56), Plpp1 (PLUSOC_R10954, A0A7L3CYS9), Plpp5 (PLUSOC_R12414, A0A7L3DGL1)

Pathway: phospholipid metabolism (lipid metabolism) in Pluvianellus socialis.
